DNA replication Initiation

Organism: Phoenix dactylifera
Source: Plant Reactome R-PDA-9675824; GO: DNA replication initiation (GO:0006270)

Inferred computationally, by protein orthology, from the curated rice pathway; names of forms and residue numbers follow that pathway's proteins.

Parent pathway: Synthesis of DNA

Steps (the source gives no order):

Reaction 1: MCM2-7 mediated fork unwinding
Replication Fork -> Unwound Replication Fork
Takes place in: nucleoplasm
Catalysed by: MCM2-7, helicase activity
Where:
  MCM2-7 = complex of 4 Homologues of MCM2, PDK_30s1011411g006, PDK_30s679081g001
  Homologues of MCM2 = any of PDK_30s808611g005, PDK_30s894531g001, PDK_30s895701g005, PDK_30s1192131g003, PDK_30s741851g001
Follows, from another pathway: Loading of MCM2-7 (in Assembly of pre-replication complex)
Leads on, in another pathway, to: Leading strand synthesis; Lagging strand synthesis

Reaction 2: Synthesis of 20 nucelotide primer at origin
RNA primer:origin duplex:DNA polymerase alpha:primase complex + dATP + dCTP + dGTP + dTTP -> RNA primer:origin duplex:DNA primer
Takes place in: nucleoplasm
Catalysed by: DNA polymerase alpha:primase, DNA-directed DNA polymerase activity (EC 2.7.7.7)
Where:
  RNA primer:origin duplex:DNA polymerase alpha:primase complex = complex of RNA primer, origin of replication, DNA polymerase alpha:primase
  DNA polymerase alpha:primase = complex of PDK_30s1188861g001, Ghost homologue of POLA2, Ghost homologue of POLA3, Ghost homologue of POLA4
  RNA primer:origin duplex:DNA primer = complex of DNA primer, RNA primer:origin duplex:DNA polymerase alpha:primase complex
Leads on, in another pathway, to: Binding of RFC (in Leading strand synthesis)

Members (8): PDK_30s1011411g006, PDK_30s1188861g001, PDK_30s1192131g003, PDK_30s679081g001, PDK_30s741851g001, PDK_30s808611g005, PDK_30s894531g001, PDK_30s895701g005